L-proline biosynthesis in Duganella callida

Class: Amino-acid biosynthesis. Proteins placed by automatic annotation (unreviewed entries).

Sub-pathway: L-glutamate 5-semialdehyde from L-glutamate
Step 1 of 2: glutamate 5-kinase (EC 2.7.2.11). Genes: proB (E4L98_26175, A0A4Y9S6C6)
  L-glutamate + ATP = L-glutamyl 5-phosphate + ADP [RHEA:14877]
Step 2 of 2: glutamate-5-semialdehyde dehydrogenase (EC 1.2.1.41). Genes: proA (E4L98_21695, A0A4Y9S6J5)
  L-glutamate 5-semialdehyde + phosphate + NADP(+) = L-glutamyl 5-phosphate + NADPH + H(+) [RHEA:19541]

Sub-pathway: L-proline from L-glutamate 5-semialdehyde
Step 1 of 1: pyrroline-5-carboxylate reductase (EC 1.5.1.2). Genes: proC (E4L98_09725, A0A4Y9SMA7)
  L-proline + NAD(+) = (S)-1-pyrroline-5-carboxylate + NADH + 2 H(+) [RHEA:14105]
  L-proline + NADP(+) = (S)-1-pyrroline-5-carboxylate + NADPH + 2 H(+) [RHEA:14109]
